A KEGG organism pathway
Organism: Oscillatoria nigro-viridis (Prokaryotes > Bacteria > Cyanobacteriota > Phormidium)
The steps and any description are KEGG's general ones. This genome's genes are matched to them by orthology.

[Reactions]
* gamma-L-Glutamyl-L-cysteine => Glutathione. ATP + gamma-L-Glutamyl-L-cysteine + Glycine <=> ADP + Orthophosphate + Glutathione (R00497, EC 6.3.2.3). Catalysed by glutathione synthase: Osc7112_0301.
* 5-Oxoproline => L-Glutamate. ATP + 5-Oxoproline + 2 H2O <=> ADP + Orthophosphate + L-Glutamate (R00251, EC 3.5.2.9). Catalysed by 5-oxoprolinase (ATP-hydrolysing): Osc7112_3941.
* NADPH + Glutathione disulfide => NADP+ + Glutathione. 2 Glutathione + NADP+ <=> Glutathione disulfide + NADPH + H+ (R00115, EC 1.8.1.7). Catalysed by glutathione reductase (NADPH): Osc7112_2514.
* Glutathione => Glutathione disulfide. Hydrogen peroxide + 2 Glutathione <=> Glutathione disulfide + 2 H2O (R00274, EC 1.11.1.9). Catalysed by glutathione peroxidase: Osc7112_4072.
* Glutathione => Cys-Gly + L-Glutamate. Glutathione + H2O <=> Cys-Gly + L-Glutamate (R00494, EC 3.4.19.13). Catalysed by gamma-glutamyltranspeptidase / glutathione hydrolase: Osc7112_6115.
* Cys-Gly => Glycine + L-Cysteine. Cys-Gly + H2O <=> L-Cysteine + Glycine (R00899, EC 3.4.11.1, 3.4.11.2). Catalysed by leucyl aminopeptidase: Osc7112_1940; aminopeptidase N: Osc7112_1997.
* Glutathione + L-Amino acid => (5-L-Glutamyl)-L-amino acid + Cys-Gly. Glutathione + L-Amino acid <=> Cys-Gly + (5-L-Glutamyl)-L-amino acid (R01262, EC 2.3.2.2). Catalysed by gamma-glutamyltranspeptidase / glutathione hydrolase: Osc7112_6115.
* RX + Glutathione => R-S-Glutathione. RX + Glutathione <=> Halide + R-S-Glutathione (R03522, EC 2.5.1.18). Catalysed by glutathione S-transferase: Osc7112_0581, Osc7112_0681, Osc7112_1153, Osc7112_3466, Osc7112_3580, Osc7112_4824, Osc7112_6228.
* R-S-Glutathione => R-S-Cysteinylglycine + L-Glutamate. R-S-Glutathione + H2O <=> R-S-Cysteinylglycine + L-Glutamate (R03916, EC 2.3.2.2). Catalysed by gamma-glutamyltranspeptidase / glutathione hydrolase: Osc7112_6115.
* R-S-Cysteinylglycine => S-Substituted L-cysteine + Glycine. R-S-Cysteinylglycine + H2O <=> S-Substituted L-cysteine + Glycine (R04951, EC 3.4.11.1, 3.4.11.2). Catalysed by leucyl aminopeptidase: Osc7112_1940; aminopeptidase N: Osc7112_1997.
* Glutathione => Glutathione disulfide. 2 Glutathione + ROOH <=> Glutathione disulfide + H2O + ROH (R12578, EC 1.11.1.27). Catalysed by glutathione-dependent peroxiredoxin: Osc7112_0026.
* NADP+ => NADPH. Isocitrate + NADP+ <=> 2-Oxoglutarate + CO2 + NADPH + H+ (R00267, EC 1.1.1.42). Catalysed by isocitrate dehydrogenase: Osc7112_4387.
* NADP+ => NADPH. 6-Phospho-D-gluconate + NADP+ <=> D-Ribulose 5-phosphate + CO2 + NADPH + H+ (R01528, EC 1.1.1.44). Catalysed by 6-phosphogluconate dehydrogenase: Osc7112_2585.
* NADP+ => NADPH. beta-D-Glucose 6-phosphate + NADP+ <=> D-Glucono-1,5-lactone 6-phosphate + NADPH + H+ (R02736, EC 1.1.1.363, 1.1.1.49). Catalysed by glucose-6-phosphate 1-dehydrogenase: Osc7112_2819.
* Putrescine => Spermidine. S-Adenosylmethioninamine + Putrescine <=> 5'-Methylthioadenosine + Spermidine (R01920, EC 2.5.1.16). Catalysed by spermidine synthase: Osc7112_4177, Osc7112_4668.
* Cadaverine => Aminopropylcadaverine. S-Adenosylmethioninamine + Cadaverine <=> 5'-Methylthioadenosine + Aminopropylcadaverine (R08359, EC 2.5.1.16). Catalysed by spermidine synthase: Osc7112_4177, Osc7112_4668.

This pathway is Glutathione metabolism - Oscillatoria nigro-viridis.
KEGG pathway oni00480
Class: Metabolism > Metabolism of other amino acids
